Pathway: Glycolysis / Gluconeogenesis - Candidatus Sulfurimonas marisnigri
KEGG pathway smas00010
Organism: Candidatus Sulfurimonas marisnigri (Prokaryotes > Bacteria > Campylobacterota > Sulfurimonas)
The steps and any description are KEGG's general ones. This genome's genes are matched to them by orthology.
Class: Metabolism > Carbohydrate metabolism

Glycolysis is the process of converting glucose into pyruvate and generating small amounts of ATP (energy) and NADH (reducing power). It is a central pathway that produces important precursor metabolites: six-carbon compounds of glucose-6P and fructose-6P and three-carbon compounds of glycerone-P, glyceraldehyde-3P, glycerate-3P, phosphoenolpyruvate, and pyruvate. Acetyl-CoA, another important precursor metabolite, is produced by oxidative decarboxylation of pyruvate. When the enzyme genes of this pathway are examined in completely sequenced genomes, the reaction steps of three-carbon compounds from glycerone-P to pyruvate form a conserved core module, which is found in almost all organisms and which sometimes contains operon structures in bacterial genomes. Gluconeogenesis is a synthesis pathway of glucose from noncarbohydrate precursors. It is essentially a reversal of glycolysis with minor variations of alternative paths.

## Gluconeogenesis, oxaloacetate => fructose-6P (module M00003, complete in this genome)
1. Oxaloacetate => Phosphoenolpyruvate. ATP + Oxaloacetate <=> ADP + Phosphoenolpyruvate + CO2 (R00341, EC 4.1.1.49). Catalysed by phosphoenolpyruvate carboxykinase (ATP): pckA (HUE87_10275).
2. Phosphoenolpyruvate <=> 2-Phospho-D-glycerate. 2-Phospho-D-glycerate <=> Phosphoenolpyruvate + H2O (R00658, EC 4.2.1.11). Catalysed by enolase 1/2/3: eno (HUE87_12080).
3. 2-Phospho-D-glycerate <=> 3-Phospho-D-glycerate (R01518, EC 5.4.2.12). Catalysed by 2,3-bisphosphoglycerate-independent phosphoglycerate mutase: HUE87_10015.
4. 3-Phospho-D-glycerate <=> 3-Phospho-D-glyceroyl phosphate. ATP + 3-Phospho-D-glycerate <=> ADP + 3-Phospho-D-glyceroyl phosphate (R01512, EC 2.7.2.3). Catalysed by phosphoglycerate kinase: HUE87_10420.
5. 3-Phospho-D-glyceroyl phosphate <=> D-Glyceraldehyde 3-phosphate. D-Glyceraldehyde 3-phosphate + Orthophosphate + NAD+ <=> 3-Phospho-D-glyceroyl phosphate + NADH + H+ (R01061, EC 1.2.1.12). Catalysed by glyceraldehyde 3-phosphate dehydrogenase (phosphorylating): gap (HUE87_00930), gap (HUE87_10425).
6. D-Glyceraldehyde 3-phosphate <=> Glycerone phosphate (R01015, EC 5.3.1.1). Catalysed by triosephosphate isomerase (TIM): HUE87_10415.
7. Glycerone phosphate + D-Glyceraldehyde 3-phosphate <=> D-Fructose 1,6-bisphosphate. D-Fructose 1,6-bisphosphate <=> Glycerone phosphate + D-Glyceraldehyde 3-phosphate (R01068, EC 4.1.2.13). Catalysed by fructose-bisphosphate aldolase, class II: fbaA (HUE87_02395).
8. D-Fructose 1,6-bisphosphate => D-Fructose 6-phosphate. D-Fructose 1,6-bisphosphate + H2O <=> D-Fructose 6-phosphate + Orthophosphate (R00762, EC 3.1.3.11). Catalysed by fructose-1,6-bisphosphatase I: HUE87_06595.

## Pyruvate oxidation, pyruvate => acetyl-CoA (module M00307, complete in this genome)
1. Pyruvate + Thiamin diphosphate => 2-(alpha-Hydroxyethyl)thiamine diphosphate. Pyruvate + Thiamin diphosphate <=> 2-(alpha-Hydroxyethyl)thiamine diphosphate + CO2 (R00014, EC 1.2.4.1). Catalysed by pyruvate dehydrogenase E1 component subunit alpha: pdhA (HUE87_11675); pyruvate dehydrogenase E1 component subunit beta: HUE87_11680.
2. 2-(alpha-Hydroxyethyl)thiamine diphosphate + Enzyme N6-(lipoyl)lysine <=> [Dihydrolipoyllysine-residue acetyltransferase] S-acetyldihydrolipoyllysine + Thiamin diphosphate (R03270, EC 1.2.4.1). Catalysed by pyruvate dehydrogenase E1 component subunit alpha: pdhA; pyruvate dehydrogenase E1 component subunit beta: HUE87_11680.
3. [Dihydrolipoyllysine-residue acetyltransferase] S-acetyldihydrolipoyllysine <=> Acetyl-CoA + Enzyme N6-(dihydrolipoyl)lysine. Acetyl-CoA + Enzyme N6-(dihydrolipoyl)lysine <=> CoA + [Dihydrolipoyllysine-residue acetyltransferase] S-acetyldihydrolipoyllysine (R02569, EC 2.3.1.12). Catalysed by pyruvate dehydrogenase E2 component (dihydrolipoyllysine-residue acetyltransferase): HUE87_11685.
  Alternative to steps 1-3: Pyruvate => Acetyl-CoA. Pyruvate + CoA + NAD+ <=> Acetyl-CoA + CO2 + NADH + H+ (R00209, EC 1.2.1.104). Catalysed by pyruvate dehydrogenase E1 component subunit alpha: pdhA; pyruvate dehydrogenase E1 component subunit beta: HUE87_11680; dihydrolipoyl dehydrogenase: HUE87_05230, lpdA (HUE87_11655); pyruvate dehydrogenase E2 component (dihydrolipoyllysine-residue acetyltransferase): HUE87_11685. Alternatively: 2 Reduced ferredoxin + Acetyl-CoA + CO2 + 2 H+ <=> 2 Oxidized ferredoxin + Pyruvate + CoA (R01196, EC 1.2.7.1, 1.2.7.11). Catalysed by pyruvate ferredoxin oxidoreductase alpha subunit: HUE87_03685, HUE87_03775, HUE87_11520; pyruvate ferredoxin oxidoreductase beta subunit: HUE87_03690, HUE87_03780, HUE87_11515; pyruvate ferredoxin oxidoreductase delta subunit: HUE87_03700, HUE87_03765, HUE87_11525; pyruvate ferredoxin oxidoreductase gamma subunit: HUE87_03695, HUE87_03785, HUE87_11530; 2-oxoglutarate/2-oxoacid ferredoxin oxidoreductase subunit alpha: HUE87_06710; 2-oxoglutarate/2-oxoacid ferredoxin oxidoreductase subunit beta: HUE87_06705.
4. Enzyme N6-(dihydrolipoyl)lysine <=> Enzyme N6-(lipoyl)lysine. Enzyme N6-(dihydrolipoyl)lysine + NAD+ <=> Enzyme N6-(lipoyl)lysine + NADH + H+ (R07618, EC 1.8.1.4). Catalysed by dihydrolipoyl dehydrogenase: HUE87_05230, lpdA.

## Glycolysis (Embden-Meyerhof pathway), glucose => pyruvate (module M00001, partly present)
1. alpha-D-Glucose => alpha-D-Glucose 6-phosphate. Reaction R01786 or R02189 or R09085. No gene is listed for this step.
2. alpha-D-Glucose 6-phosphate <=> D-Fructose 6-phosphate (R13199, EC 5.3.1.9). Catalysed by glucose-6-phosphate isomerase: HUE87_00935, HUE87_09385.
3. D-Fructose 6-phosphate => D-Fructose 1,6-bisphosphate. ATP + D-Fructose 6-phosphate <=> ADP + D-Fructose 1,6-bisphosphate (R00756, EC 2.7.1.11). Catalysed by 6-phosphofructokinase 1: HUE87_00945.
4. D-Fructose 1,6-bisphosphate <=> Glycerone phosphate + D-Glyceraldehyde 3-phosphate. Reaction R01068 (fbaA), as in step 7 of module M00003.
5. Glycerone phosphate <=> D-Glyceraldehyde 3-phosphate. Reaction R01015 (HUE87_10415), as in step 6 of module M00003.
6. D-Glyceraldehyde 3-phosphate <=> 3-Phospho-D-glyceroyl phosphate. Reaction R01061 (gap), as in step 5 of module M00003.
7. 3-Phospho-D-glyceroyl phosphate <=> 3-Phospho-D-glycerate. Reaction R01512 (HUE87_10420), as in step 4 of module M00003.
8. 3-Phospho-D-glycerate <=> 2-Phospho-D-glycerate. Reaction R01518 (HUE87_10015), as in step 3 of module M00003.
9. 2-Phospho-D-glycerate <=> Phosphoenolpyruvate. Reaction R00658 (eno), as in step 2 of module M00003.
10. Phosphoenolpyruvate => Pyruvate. ATP + Pyruvate <=> ADP + Phosphoenolpyruvate (R00200, EC 2.7.1.40). Catalysed by pyruvate kinase: pyk (HUE87_01265).

## Further reactions
  alpha-D-Glucose 6-phosphate <=> beta-D-Glucose 6-phosphate (R02739, EC 5.1.3.15, 5.3.1.9). Catalysed by glucose-6-phosphate 1-epimerase: HUE87_12420; glucose-6-phosphate isomerase: HUE87_00935, HUE87_09385.
  alpha-D-Glucose 6-phosphate <=> beta-D-Fructose 6-phosphate (R02740, EC 5.3.1.9). Catalysed by glucose-6-phosphate isomerase: HUE87_00935, HUE87_09385.
  Pyruvate <=> Phosphoenolpyruvate. ATP + Pyruvate + H2O <=> AMP + Phosphoenolpyruvate + Orthophosphate (R00199, EC 2.7.9.2). Catalysed by pyruvate, water dikinase: ppsA (HUE87_00360).
  Acetate => Acetyl-CoA. ATP + Acetate + CoA <=> AMP + Diphosphate + Acetyl-CoA (R00235, EC 6.2.1.1). Catalysed by acetyl-CoA synthetase: acs (HUE87_09070), acsA (HUE87_11670).
  D-Glucose 1-phosphate <=> alpha-D-Glucose 6-phosphate (R00959, EC 5.4.2.2). Catalysed by phosphoglucomutase: HUE87_10550; phosphomannomutase / phosphoglucomutase: HUE87_03330.

## Compounds on the reference map, across all species
Pyruvate; Acetyl-CoA; D-Glucose; Acetate; Oxaloacetate; Thiamin diphosphate; Phosphoenolpyruvate; Acetaldehyde; D-Fructose 6-phosphate; D-Glucose 1-phosphate; Glycerone phosphate; D-Glyceraldehyde 3-phosphate; (S)-Lactate; 3-Phospho-D-glycerate; beta-D-Glucose; 3-Phospho-D-glyceroyl phosphate; alpha-D-Glucose; D-Fructose 1,6-bisphosphate; Ethanol; 2-Phospho-D-glycerate; alpha-D-Glucose 6-phosphate; 2,3-Bisphospho-D-glycerate; beta-D-Glucose 6-phosphate; Salicin; 2-(alpha-Hydroxyethyl)thiamine diphosphate; Arbutin; Arbutin 6-phosphate; Salicin 6-phosphate; Enzyme N6-(lipoyl)lysine; Enzyme N6-(dihydrolipoyl)lysine; [Dihydrolipoyllysine-residue acetyltransferase] S-acetyldihydrolipoyllysine

## Modules complete in this genome
  Glycolysis, core module involving three-carbon compounds (M00002)
  Gluconeogenesis, oxaloacetate => fructose-6P (M00003)
  Pyruvate oxidation, pyruvate => acetyl-CoA (M00307)

## Related pathways
  Citrate cycle (TCA cycle); Pentose phosphate pathway; Starch and sucrose metabolism; Pyruvate metabolism; Propanoate metabolism; Carbon fixation by Calvin cycle
